Organism: Gallus gallus

Inferred computationally, by protein orthology, from the curated human pathway; names of forms and residue numbers follow that pathway's proteins.

Steps:

Step 1. COX18 inserts nascent MT-CO2 in COX20:TMEM77
Inputs: nascent MT-CO2 [mitochondrial matrix] + COX20:TMEM177 [mitochondrial inner membrane] + Mg2+ [mitochondrial matrix]
Outputs: MT-CO2:COX20:TMEM177 [mitochondrial inner membrane]
Catalysed by: COX18 [mitochondrial inner membrane], membrane insertase activity
Where:
  COX20:TMEM177 = complex of COX20, TMEM177
  MT-CO2:COX20:TMEM177 = complex of MT-CO2:Mg2+, COX20:TMEM177
  MT-CO2:Mg2+ = complex of nascent MT-CO2, Mg2+
References, PMID: 24403053, 28330871, 29154948, 23125284

Genes (4): COX18, COX20, MT-CO2, TMEM177

Name of the pathway: Complex IV assembly
Reactome R-GGA-9864848; GO: mitochondrial respiratory chain complex IV assembly (GO:0033617)

Part of: Respiratory electron transport

References, PMID: 21179059, 33129245, 35750769, 28870773, 30030519, 37247261, 15119951, 33008142